Ubiquinone and other terpenoid-quinone biosynthesis in Leptospira mayottensis 200901116
Subsystem of 1192864.20 (emmamglass/ProbioticsAndWomensHealth), a genome-scale metabolic model of Leptospira mayottensis 200901116. It holds 20 reactions and 29 genes.
The model file names no subsystems; reactions are grouped by the subsystem or pathway that their identifiers have in BiGG, VMH, KEGG or MetaCyc, so a group may be only a fragment of its pathway.
Gene identifiers with a prefix, such as lmay:DPV73_02895, appear to be sequence matches in KEGG and can belong to other species.

1. R08774 (rxn15783_c), EC 2.1.1.201
   2-Polyprenyl-6-methoxy-1,4-benzoquinone + S-Adenosyl-L-methionine <=> 2-Polyprenyl-3-methyl-6-methoxy-1,4-benzoquinone + S-Adenosyl-homocysteine + H+  (cytosol)
   Genes: lmay:DPV73_02895 or lis:LIL_10662 or lmay:DPV73_18370 or tsu:Tresu_1685 or scw:TU94_03795

2. S-Adenosyl-L-Methione:Demethylmenaquinone Methyltransferase (rxn06831_c), EC 2.1.1.163
   2dmmq7 + S-Adenosyl-L-methionine <=> mql7 + S-Adenosyl-homocysteine + H+  (cytosol)
   Genes: lmay:DPV73_02895 or lis:LIL_10662 or lmay:DPV73_18370 or tsu:Tresu_1685 or scw:TU94_03795

3. S-adenosyl-L-methione:demethylmenaquinol methyltransferase (rxn16584_c), EC 2.1.1.163
   Demethylmenaquinol + S-Adenosyl-L-methionine <=> Menaquinol + S-Adenosyl-homocysteine + H+  (cytosol)
   Genes: lmay:DPV73_02895 or lis:LIL_10662 or lmay:DPV73_18370 or tsu:Tresu_1685 or scw:TU94_03795

4. R05614 (rxn32357_c), EC 2.1.1.64
   2-Octaprenyl-3-methyl-5-hydroxy-6-methoxy-1,4-benzoquinone + S-Adenosyl-L-methionine <=> Ubiquinone-8 + S-Adenosyl-homocysteine + 3 H+  (cytosol)
   Genes: paca:ID47_04695 or lkm:EFP84_11230 or thet:F1847_04000 or saci:Sinac_7399 or cthi:THC_1194 or lst:LSS_14506

5. S-Adenosyl-L-Methionine:3-(All-Trans-Octaprenyl)Benzene-1,2-Diol 2-O-Methyltransferase (rxn03395_c), EC 2.1.1.222
   2-Octaprenyl-6-hydroxyphenol + S-Adenosyl-L-methionine <=> 2-Octaprenyl-6-methoxyphenol + S-Adenosyl-homocysteine + H+  (cytosol)
   Genes: paca:ID47_04695 or lkm:EFP84_11230 or thet:F1847_04000 or saci:Sinac_7399 or cthi:THC_1194 or lst:LSS_14506

6. S-Adenosyl-L-Methionine:3-Polyprenylcatechol 1-O-Methyltransferase; (rxn33220_c), EC 2.1.1.-, 2.1.1.222
   3-Polyprenylcatechol + S-Adenosyl-L-methionine <=> 2-Polyprenyl-6-methoxyphenol + S-Adenosyl-homocysteine + H+  (cytosol)
   Genes: paca:ID47_04695 or lkm:EFP84_11230 or thet:F1847_04000 or saci:Sinac_7399 or cthi:THC_1194 or lst:LSS_14506

7. R08781 (rxn15785_c), EC 2.1.1.114, 2.1.1.64
   2-Polyprenyl-3-methyl-5-hydroxy-6-methoxy-1,4-benzoquinone + S-Adenosyl-L-methionine <=> S-Adenosyl-homocysteine + Q  (cytosol)
   Genes: paca:ID47_04695 or lkm:EFP84_11230 or thet:F1847_04000 or saci:Sinac_7399 or cthi:THC_1194 or lst:LSS_14506

8. Nadh:Menaquinone Oxidoreductase (rxn11156_c), EC 1.6.5.2
   NADH + H+ + mql7 <=> NAD + Menaquinol  (cytosol)
   Genes: tmo:TMO_c0137 or dat:HRM2_16600 or pact:CA264_10595

9. peptidyl-glutamate 4-carboxylase (menaquinone-epoxidizing) (rxn16837_c), EC 4.1.1.90
   2,3-Epoxymenaquinone + Gla protein + H2O + H+ <=> Gla protein precursor + O2 + CO2 + Menaquinol  (cytosol)
   Genes: gai:IMCC3135_16340

10. Peptidyl-Glutamate 4-Carboxylase (2-Methyl-3-Phytyl-1,4-Naphthoquinone-Epoxidizing) (rxn12005_c), EC 4.1.1.90
   Vitamin K1 oxide + H2O + H+ + Gla protein <=> Phytonadiol + O2 + CO2 + Gla protein precursor  (cytosol)
   Genes: gai:IMCC3135_16340

11. rxn03397_c, EC 2.1.1.201
   2-Octaprenyl-6-methoxy-1,4-benzoquinone + S-Adenosyl-L-methionine => 2-Octaprenyl-3-methyl-6-methoxy-1,4-benzoquinone + S-Adenosyl-homocysteine + H+  (cytosol)
   Genes: lmay:DPV73_02895 or lis:LIL_10662 or lmay:DPV73_18370 or tsu:Tresu_1685 or scw:TU94_03795

12. rxn04674 (rxn04674_c), EC 2.1.1.163
   Demethylphylloquinone + S-Adenosyl-L-methionine => Vitamin K1 + S-Adenosyl-homocysteine + H+  (cytosol)
   Genes: lmay:DPV73_02895 or lis:LIL_10662 or lmay:DPV73_18370 or tsu:Tresu_1685 or scw:TU94_03795

13. Tyrosine Transaminase (rxn37937_c), EC 2.6.1.1, 2.6.1.5, 2.6.1.57
   2-Oxoglutarate + L-Tyrosine <=> p-hydroxyphenylpyruvate + L-Glutamate  (cytosol)
   Genes: lmay:DPV73_00240 or kst:KSMBR1_2855 or pab:PAB1523 or lmay:DPV73_13640 or pmut:DPM13_18890

14. 4-Hydroxybenzoyl-CoA hydrolase (rxn00965_c), EC 3.1.2.23
   4-Hydroxybenzoyl-CoA + H2O => CoA + H+ + 4-Hydroxybenzoate  (cytosol)
   Genes: lil:LA_3529

15. All-Trans-Octaprenyl-Diphosphate:4-Hydroxybenzoate 3-Octaprenyltransferase (rxn03893_c), EC 2.5.1.-, 2.5.1.39
   4-Hydroxybenzoate + Farnesylfarnesylgeraniol => 3-Octaprenyl-4-hydroxybenzoate + PPi + H+  (cytosol)
   Genes: rau:MC5_02555 or lmay:DPV73_14550

16. Polyisopentenylpyrolinate:4-hydroxybenzoate nonaprenyltransferase (rxn11643_c), EC 2.5.1.-, 2.5.1.39
   Polyprenyl diphosphate + 4-Hydroxybenzoate <=> 4-Hydroxy-3-polyprenylbenzoate + PPi + H+  (cytosol)
   Genes: rau:MC5_02555 or lmay:DPV73_14550

17. 4-hydroxy-3-polyprenylbenzoate carboxy-lyase (rxn33766_c), EC 4.1.1.-
   2-Polyprenylphenol + CO2 <=> H+ + 4-Hydroxy-3-polyprenylbenzoate  (cytosol)
   Genes: din:Selin_2041 or lmay:DPV73_14555

18. R08588 (rxn15754_c), EC 1.21.-.-
   Dehypoxanthine futalosine => Cyclic de-hypoxanthine futalosine + 2 H+  (cytosol)
   Genes: ade:Adeh_0371 or lmay:DPV73_11270

19. 5-Enolpyruvoyl-6-Hydroxy-2-Succinylcyclohex-3-Ene-1-Carboxylate Pyruvate-Lyase [(1R,6R)-6-Hydroxy-2-Succinylcyclohexa-2,4-Diene-1-Carboxylate-Forming] (rxn25492_c), EC 4.2.99.20
   2-Succinyl-5-enolpyruvyl-6-hydroxy-3-cyclohexene-1-carboxylate => SHCHC + Pyruvate  (cytosol)
   Genes: sure:SporoP32a_04060

20. 1,4-dihydroxy-2-naphthoyl-CoA hydrolase (rxn25494_c), EC 3.1.2.28
   1,4-Dihydroxy-2-naphthoyl-CoA + H2O => 1-4-Dihydroxy-2-naphthoate + CoA + H+  (cytosol)
   Genes: puv:PUV_02610